Organism: Sphingomonas changbaiensis NBRC 104936. Proteins placed by automatic annotation (unreviewed entries).

Sub-pathway: CoA from (R)-pantothenate
Step 1 of 5: pantothenate kinase (EC 2.7.1.33). Genes: coaX (SCH01S_22_00010, A0A0E9MPC5)
  (R)-pantothenate + ATP = (R)-4'-phosphopantothenate + ADP + H(+) [RHEA:16373]
Step 3 of 5: phosphopantothenoylcysteine decarboxylase (EC 4.1.1.36); phosphopantothenate--cysteine ligase (CTP) (EC 6.3.2.5). Genes: coaBC (SCH01S_09_00190, A0A0E9MK38)
  N-[(R)-4-phosphopantothenoyl]-L-cysteine + H(+) = (R)-4'-phosphopantetheine + CO2 [RHEA:16793]
  (R)-4'-phosphopantothenate + L-cysteine + CTP = N-[(R)-4-phosphopantothenoyl]-L-cysteine + CMP + diphosphate + H(+) [RHEA:19397]
Step 4 of 5: pantetheine-phosphate adenylyltransferase (EC 2.7.7.3). Genes: coaD (SCH01S_51_00400, A0A0E9MT03)
  (R)-4'-phosphopantetheine + ATP + H(+) = 3'-dephospho-CoA + diphosphate [RHEA:19801]
Step 5 of 5: dephospho-CoA kinase (EC 2.7.1.24). Genes: coaE (SCH01S_42_01240, A0A0E9MRM6)
  3'-dephospho-CoA + ATP = ADP + CoA + H(+) [RHEA:18245]

Pathway: coenzyme A biosynthesis (cofactor biosynthesis) in Sphingomonas changbaiensis NBRC 104936.
